Ubiquinone and other terpenoid-quinone biosynthesis in Bacteroides eggerthii DSM 20697
Subsystem of AGORA2 Bacteroides eggerthii DSM 20697, a genome-scale metabolic model of Bacteroides eggerthii DSM 20697, version 2.01. It holds 12 reactions and 10 genes.

reaction | equation | compartment | EC | gene rule | PMID
3-demethylubiquinone-9 3-o-methyltransferase | S-Adenosyl-L-methionine + 2-Octaprenyl-3-methyl-5-hydroxy-6-methoxy-1,4-benzoquinone ⇌ S-Adenosyl-L-homocysteine + Ubiquinone-8 | cytosol | 2.1.1.64 | 483216.6.3079_11.peg or 483216.6.3079_11.peg | -
S-adenosylmethione:2-demthylmenaquinone methyltransferase (menaquinone 8) | 2-Demethylmenaquinone 8 + S-Adenosyl-L-methionine ⇌ S-Adenosyl-L-homocysteine + H+ + Menaquinone 8 | cytosol | - | 483216.6.1610.peg | -
2-heptaprenyl-1,4-naphthoquinone methyltransferase (EC 2.1.1.163) | S-Adenosyl-L-methionine + Demethylphylloquinone ⇌ S-Adenosyl-L-homocysteine + H+ + phylloquinone | cytosol | 2.1.1.- | 483216.6.peg.1610 or 483216.6.peg.1610 | -
isochorismate synthase | chorismate ⇌ Isochorismate | cytosol | 5.4.99.6 | 483216.6.2331.peg | -
2-succinyl-5-enolpyruvyl-6-hydroxy-3-cyclohexene-1-carboxylic-acid synthase | 2-Oxoglutarate + H+ + Isochorismate → 2-Succinyl-5-enolpyruvyl-6-hydroxy-3-cyclohexene-1-carboxylate + CO2 | cytosol | 2.2.1.9 | 483216.6.2330.peg | -
2-succinyl-6-hydroxy-2,4-cyclohexadiene-1-carboxylate synthase | 2-Succinyl-5-enolpyruvyl-6-hydroxy-3-cyclohexene-1-carboxylate → 2-Succinyl-6-hydroxy-2,4-cyclohexadiene-1-carboxylate + Pyruvate | cytosol | 4.2.99.20 | 483216.6.1837.peg | -
O-succinylbenzoate-CoA synthase | 2-Succinyl-6-hydroxy-2,4-cyclohexadiene-1-carboxylate → H2O + o-Succinylbenzoate | cytosol | 4.2.1.- | 483216.6.2328.peg | -
naphthoate synthase | O-Succinylbenzoyl-CoA → CoA + 1,4-Dihydroxy-2-naphthoate | cytosol | 4.1.3.36 | 483216.6.2329.peg | -
1,4-dihydroxy-2-naphthoate octaprenyltransferase (EC 2.5.1.74) | 1,4-Dihydroxy-2-naphthoate + Phytyl diphosphate ⇌ CO2 + Demethylphylloquinone + H+ + Diphosphate | cytosol | 2.5.1.74 | 483216.6.peg.319 | -
1,4-dihydroxy-2-naphthoate octaprenyltransferase | 1,4-Dihydroxy-2-naphthoate + all-trans-Octaprenyl diphosphate → 2-Demethylmenaquinone 8 + CO2 + H+ + Diphosphate | cytosol | - | 483216.6.319.peg | -
1,4-dihydroxy-2-naphthoate octaprenyltransferase | 1,4-Dihydroxy-2-naphthoate + H+ + all-trans-Octaprenyl diphosphate → 2-Demethylmenaquinol 8 + CO2 + Diphosphate | cytosol | 2.5.1.74 | 483216.6.peg.319 | -
2-octaprenyl-6-hydroxyphenol methylase | 2-Octaprenyl-6-hydroxyphenol + S-Adenosyl-L-methionine → 2-Octaprenyl-6-methoxyphenol + S-Adenosyl-L-homocysteine + H+ | cytosol | 2.1.1.222, 2.1.1.64 | 483216.6.3079_11.peg or 483216.6.3079_11.peg | -